One subsystem of Path2Models BMID000000141591, a genome-scale metabolic model of Rickettsia montanensis (strain OSU 85-930): 7 reactions and 1 gene.
The model assigns no subsystems; reactions are grouped by the KEGG pathway of their KEGG reaction, so a group may be only a fragment of its pathway. Arrows are two-way because the pipeline did not curate directions.

reaction | equation | compartment | EC | gene rule | PMID
L-tyrosine:2-oxoglutarate aminotransferase | 2-oxoglutarate + L-tyrosine zwitterion <=> 3-(4-hydroxyphenyl)pyruvate + L-glutamate | intracellular | 2.6.1.1, 2.6.1.5, 2.6.1.57, 2.6.1.9 | MCI_04800 | -
L-Tyrosine:oxygen oxidoreductase (deaminating) | H(+) + H2O + dioxygen + L-tyrosine zwitterion <=> H(+) + NH4(+) + 3-(4-hydroxyphenyl)pyruvate + hydrogen peroxide | intracellular | 1.4.3.2 | MCI_04800 | -
L-tyrosine:pyruvate aminotransferase | pyruvate + L-tyrosine zwitterion <=> 3-(4-hydroxyphenyl)pyruvate + L-alanine zwitterion | intracellular | 2.6.1.58 | MCI_04800 | -
L-phenylalanine:pyruvate aminotransferase | pyruvate + L-phenylalanine <=> keto-phenylpyruvate + L-alanine zwitterion | intracellular | 2.6.1.58 | MCI_04800 | -
L-Phenylalanine:2-oxoglutarate aminotransferase | 2-oxoglutarate + L-phenylalanine <=> keto-phenylpyruvate + L-glutamate | intracellular | 2.6.1.1, 2.6.1.24, 2.6.1.42, 2.6.1.5, 2.6.1.57, 2.6.1.58, 2.6.1.60, 2.6.1.7, 2.6.1.9 | MCI_04800 | -
L-phenylalanine:NAD+ oxidoreductase (deaminating) | H2O + NAD(+) + L-phenylalanine <=> H(+) + NADH(2-) + NH4(+) + keto-phenylpyruvate | intracellular | 1.4.1.20, 1.4.1.9 | MCI_04800 | -
L-Phenylalanine:oxygen oxidoreductase (deaminating) | H2O + dioxygen + L-phenylalanine <=> NH4(+) + keto-phenylpyruvate + hydrogen peroxide | intracellular | 1.4.3.2 | MCI_04800 | -

Subsystem: Phenylalanine, tyrosine and tryptophan biosynthesis